Organism: Thiothrix nivea DSM 5205. Proteins placed by automatic annotation (unreviewed entries).

Sub-pathway: precorrin-2 from uroporphyrinogen III
Step 1 of 1: uroporphyrinogen-III C-methyltransferase (EC 2.1.1.107); sirohydrochlorin ferrochelatase (EC 4.99.1.4); precorrin-2 dehydrogenase (EC 1.3.1.76). Genes: cysG (Thini_0150, A0A656HBQ0)
  uroporphyrinogen III + 2 S-adenosyl-L-methionine = precorrin-2 + 2 S-adenosyl-L-homocysteine + H(+) [RHEA:32459]
  siroheme + 2 H(+) = sirohydrochlorin + Fe(2+) [RHEA:24360]
  precorrin-2 + NAD(+) = sirohydrochlorin + NADH + 2 H(+) [RHEA:15613]

Pathway: siroheme biosynthesis (porphyrin-containing compound metabolism) in Thiothrix nivea DSM 5205.
